Tyrosine, Tryptophan, and Phenylalanine Metabolism in Rhodopirellula sallentina SM41
Subsystem of EMBL GEMs Rhodopirellula sallentina SM41, a genome-scale metabolic model of Rhodopirellula sallentina SM41. It holds 20 reactions and 25 genes.
The model file names no subsystems; reactions are grouped by the subsystem or pathway that their identifiers have in BiGG, VMH, KEGG or MetaCyc, so a group may be only a fragment of its pathway.

1. 3-deoxy-D-arabino-heptulosonate 7-phosphate synthetase, EC 2.5.1.54
   D-Erythrose 4-phosphate + H2O + Phosphoenolpyruvate → 2-Dehydro-3-deoxy-D-arabino-heptonate 7-phosphate + Phosphate  (cytosol)
   Genes: WP_008689436.1 or WP_044301027.1

2. 3-dehydroquinate synthase, EC 4.2.3.4
   2-Dehydro-3-deoxy-D-arabino-heptonate 7-phosphate → 3-Dehydroquinate + Phosphate  (cytosol)
   Genes: WP_008686785.1 or WP_044301979.1

3. 3-dehydroquinate dehydratase, irreversible, EC 4.2.1.10
   3-Dehydroquinate → 3-Dehydroshikimate + H2O  (cytosol)
   Genes: WP_044302850.1

4. Indole 3 pyruvate decarboxylase, EC 4.1.1.74
   H+ + Indolepyruvate ⇌ CO2 + Indole 3 acetaldehyde  (cytosol)

5. Phenylalanine transaminase, EC 2.6.1.9
   2-Oxoglutarate + L-Phenylalanine ⇌ L-Glutamate + Phenylpyruvate  (cytosol)
   Genes: WP_008673622.1 or WP_008674926.1 or WP_008675593.1 or WP_008686605.1 or WP_008689592.1 or WP_081613685.1

6. Tyrosine transaminase, EC 2.6.1.1, 2.6.1.5, 2.6.1.57
   2-Oxoglutarate + L-Tyrosine ⇌ 3-(4-Hydroxyphenyl)pyruvate + L-Glutamate  (cytosol)
   Genes: WP_008673622.1 or WP_008674926.1 or WP_008686605.1 or WP_081613685.1

7. Shikimate kinase, EC 2.7.1.71
   ATP + Shikimate → ADP + H+ + Shikimate 5-phosphate  (cytosol)
   Genes: WP_044301306.1

8. 3-phosphoshikimate 1-carboxyvinyltransferase, EC 2.5.1.19
   Phosphoenolpyruvate + Shikimate 5-phosphate ⇌ 5-O-(1-Carboxyvinyl)-3-phosphoshikimate + Phosphate  (cytosol)
   Genes: WP_008677268.1

9. Chorismate synthase, EC 4.2.3.5
   5-O-(1-Carboxyvinyl)-3-phosphoshikimate → Chorismate + Phosphate  (cytosol)
   Genes: WP_008674924.1

10. Anthranilate synthase, EC 4.1.3.27
   Chorismate + L-Glutamine → Anthranilate + L-Glutamate + H+ + Pyruvate  (cytosol)
   Genes: WP_008682017.1 or (WP_008675689.1 and WP_008687733.1)

11. Anthranilate phosphoribosyltransferase, EC 2.4.2.18
   Anthranilate + 5-Phospho-alpha-D-ribose 1-diphosphate → Diphosphate + N-(5-Phospho-D-ribosyl)anthranilate  (cytosol)
   Genes: WP_008679221.1

12. Phosphoribosylanthranilate isomerase (irreversible), EC 5.3.1.24
   N-(5-Phospho-D-ribosyl)anthranilate → 1-(2-Carboxyphenylamino)-1-deoxy-D-ribulose 5-phosphate  (cytosol)
   Genes: WP_008675825.1

13. Indole-3-glycerol-phosphate synthase, EC 4.1.1.48
   1-(2-Carboxyphenylamino)-1-deoxy-D-ribulose 5-phosphate + H+ → C'-(3-Indolyl)-glycerol 3-phosphate + CO2 + H2O  (cytosol)
   Genes: WP_044301425.1

14. Tryptophan synthase (indoleglycerol phosphate), EC 4.2.1.20
   C'-(3-Indolyl)-glycerol 3-phosphate + L-Serine → Glyceraldehyde 3-phosphate + H2O + L-Tryptophan  (cytosol)
   Genes: WP_008680258.1 or (WP_008675996.1 and WP_008680258.1)

15. Tryptophanase (L-tryptophan), EC 4.1.99.1
   H2O + L-Tryptophan ⇌ Indole + Ammonium + Pyruvate  (cytosol)

16. Tryptophan synthase (indole), EC 4.2.1.20
   Indole + L-Serine → H2O + L-Tryptophan  (cytosol)
   Genes: WP_008680258.1

17. Tryptophan synthase (indoleglycerol phosphate), EC 4.2.1.20
   C'-(3-Indolyl)-glycerol 3-phosphate → Glyceraldehyde 3-phosphate + Indole  (cytosol)
   Genes: WP_008675996.1

18. Chorismate mutase, EC 5.4.99.5
   Chorismate → Prephenate  (cytosol)
   Genes: WP_008686841.1 or WP_008687810.1

19. Prephenate dehydrogenase, EC 1.3.1.12
   Nicotinamide adenine dinucleotide + Prephenate → 3-(4-Hydroxyphenyl)pyruvate + CO2 + Nicotinamide adenine dinucleotide - reduced  (cytosol)
   Genes: WP_008673399.1

20. Prephenate dehydratase, EC 4.2.1.91
   H+ + Prephenate → CO2 + H2O + Phenylpyruvate  (cytosol)
   Genes: WP_008687810.1

Genes: WP_008679221.1, WP_008682017.1, WP_008675689.1, WP_008687733.1, WP_008686841.1, WP_008687810.1, WP_008674924.1, WP_008689436.1, WP_044301027.1, WP_008686785.1, WP_044301979.1, WP_044302850.1, WP_044301425.1, WP_008673622.1, WP_008674926.1, WP_008675593.1, WP_008686605.1, WP_008689592.1, WP_081613685.1, WP_008673399.1, WP_008675825.1, WP_008677268.1, WP_044301306.1, WP_008680258.1, WP_008675996.1